Selenocysteinyl-tRNA(Sec) biosynthesis in Emergomyces africanus

Class: Aminoacyl-tRNA biosynthesis. Proteins placed by automatic annotation (unreviewed entries).

Other members. Genes: ACJ72_02178 (A0A1B7P359)
